Organism: Actinokineospora cianjurensis. Proteins placed by automatic annotation (unreviewed entries).

Other members. Genes: CLV68_6203 (A0A421AVU2)

Pathway: methylamine degradation (one-carbon metabolism) in Actinokineospora cianjurensis.
